Organism: Daucus carota
Source: MapMan bin assignment (PLAZA 5.0)

Genes assigned to this bin (1):
- DCAR_029527

MapMan bin: Protein modification > lipidation > glycophosphatidylinositol (GPI) anchor addition > GPI pre-assembly > GPI N-acetylglucosamine transferase complex > component PIG-P
Identifier: 18.3.4.1.1.4
Parent bin: Protein modification > lipidation > glycophosphatidylinositol (GPI) anchor addition > GPI pre-assembly > GPI N-acetylglucosamine transferase complex
